D-glucarate degradation in Cupriavidus metallidurans CH34

Class: Carbohydrate acid metabolism. Proteins placed by automatic annotation (unreviewed entries).

Sub-pathway: 2,5-dioxopentanoate from D-glucarate
Step 1 of 2: glucarate dehydratase (EC 4.2.1.40). Genes: gudD (Rmet_0834, Q1LQ56)
  D-glucarate = 5-dehydro-4-deoxy-D-glucarate + H2O [RHEA:14573]
Step 2 of 2: 5-dehydro-4-deoxyglucarate dehydratase (EC 4.2.1.41). Genes: kdgD (Rmet_4736, Q1LE28)
  5-dehydro-4-deoxy-D-glucarate + H(+) = 2,5-dioxopentanoate + CO2 + H2O [RHEA:24608]
